Lipopolysaccharide biosynthesis in Zobellella taiwanensis

Class: Bacterial outer membrane biogenesis. Proteins placed by automatic annotation (unreviewed entries).

Member: 3-deoxy-8-phosphooctulonate synthase (EC 2.5.1.55). Genes: kdsA (C7I36_05405, A0A2P7R5K8)
  D-arabinose 5-phosphate + phosphoenolpyruvate + H2O = 3-deoxy-alpha-D-manno-2-octulosonate-8-phosphate + phosphate [RHEA:14053]
Member: Kdo2-lipid IVA acyltransferase (EC 2.3.1.241). Genes: lpxL (C7I36_07475, A0A2P7R1Z2)
  an alpha-Kdo-(2->4)-alpha-Kdo-(2->6)-lipid IVA + a fatty acyl-[ACP] = an alpha-Kdo-(2->4)-alpha-Kdo-(2->6)-(acyl)-lipid IVA + holo-[ACP] [RHEA:69396]
Member: acyl-Kdo2-lipid IVA acyltransferase (EC 2.3.1.243). Genes: msbB (C7I36_00105, A0A2P7RDE5)
  an alpha-Kdo-(2->4)-alpha-Kdo-(2->6)-(acyl)-lipid IVA + a fatty acyl-[ACP] = an alpha-Kdo-(2->4)-alpha-Kdo-(2->6)-lipid A + holo-[ACP] [RHEA:69400]
